Organism: Derxia gummosa DSM 723. Proteins placed by automatic annotation (unreviewed entries).

Sub-pathway: dUMP from dCTP (dUTP route)
Step 1 of 2: dCTP deaminase (EC 3.5.4.13). Genes: dcd (A0A8B6X104)
  dCTP + H2O + H(+) = dUTP + NH4(+) [RHEA:22680]
Step 2 of 2: dUTP diphosphatase (EC 3.6.1.23). Genes: dut (A0A8B6X1G1)
  dUTP + H2O = dUMP + diphosphate + H(+) [RHEA:10248]

Pathway: dUMP biosynthesis (pyrimidine metabolism) in Derxia gummosa DSM 723.
